Target: HOOK1
Organism: Homo sapiens
Evidence: text mining, prediction, high-throughput screens or automatic expansion of pathway diagrams; not curated as such by hand
Identifier: Q9UJC3
Protein name: Protein Hook homolog 1

Text-mined or predicted regulation:
- Transcription factors without a cited paper, each regulates transcription of HOOK1: CTCF, GATA2, GATA3 [PAZAR, DoRothEA confidence D]; FOXA1, TFAP2C [ARACNe-GTEx, PAZAR, DoRothEA confidence D]; PRDM1 [ReMap, DoRothEA confidence D]